beta-Alanine metabolism - Lingula anatina
KEGG pathway lak00410
Organism: Lingula anatina (Eukaryotes > Animals > other Protostomes > Brachiopoda)
The steps and any description are KEGG's general ones. This genome's genes are matched to them by orthology.
Class: Metabolism > Metabolism of other amino acids

Pyrimidine degradation, uracil => beta-alanine, thymine => 3-aminoisobutanoate (module M00046, complete in this genome)
1. Uracil <=> 5,6-Dihydrouracil. 5,6-Dihydrouracil + NADP+ <=> Uracil + NADPH + H+ (R00978, EC 1.3.1.2). Catalysed by dihydropyrimidine dehydrogenase (NADP+): 106175633, 106175638, 106178467.
2. 5,6-Dihydrouracil <=> 3-Ureidopropionate. 5,6-Dihydrouracil + H2O <=> 3-Ureidopropionate (R02269, EC 3.5.2.2). Catalysed by dihydropyrimidinase: 106151691.
3. 3-Ureidopropionate <=> beta-Alanine. 3-Ureidopropionate + H2O <=> beta-Alanine + CO2 + Ammonia (R00905, EC 3.5.1.6). Catalysed by beta-ureidopropionase: 106166453, 106169821.
4. New starting compound: Thymine => (R)-5,6-Dihydrothymine. (R)-5,6-Dihydrothymine + NADP+ <=> Thymine + NADPH + H+ (R01415, EC 1.3.1.2). Catalysed by dihydropyrimidine dehydrogenase (NADP+): 106175633, 106175638, 106178467.
5. (R)-5,6-Dihydrothymine => (R)-3-Ureidoisobutyrate. (R)-5,6-Dihydrothymine + H2O <=> (R)-3-Ureidoisobutyrate (R03055, EC 3.5.2.2). Catalysed by dihydropyrimidinase: 106151691.
6. (R)-3-Ureidoisobutyrate => (R)-3-Amino-2-methylpropanoate. (R)-3-Ureidoisobutyrate + H2O <=> (R)-3-Amino-2-methylpropanoate + CO2 + Ammonia (R04666, EC 3.5.1.6). Catalysed by beta-ureidopropionase: 106166453, 106169821.

Malonate semialdehyde pathway, propanoyl-CoA => acetyl-CoA (module M00013, partly present)
1. Propanoyl-CoA <=> Propenoyl-CoA. Electron-transferring flavoprotein + Propanoyl-CoA <=> Reduced electron-transferring flavoprotein + Propenoyl-CoA (R04432, EC 1.3.8.1). Catalysed by butyryl-CoA dehydrogenase: 106156920. Alternatively: Propanoyl-CoA + Oxygen <=> Propenoyl-CoA + Hydrogen peroxide (R12356, EC 1.3.3.6). Catalysed by acyl-CoA oxidase: LOC106151314 (106151314), LOC106151870 (106151870), LOC106151942 (106151942), LOC106167248 (106167248), 106175852, 106175937, LOC106181438 (106181438).
2. Propenoyl-CoA <=> 3-Hydroxypropionyl-CoA. 3-Hydroxypropionyl-CoA <=> Propenoyl-CoA + H2O (R03045, EC 4.2.1.17, 4.2.1.-). Catalysed by enoyl-CoA hydratase: 106169615; enoyl-CoA hydratase / 3-hydroxyacyl-CoA dehydrogenase / 3,2-trans-enoyl-CoA isomerase: 106165251; enoyl-CoA hydratase / long-chain 3-hydroxyacyl-CoA dehydrogenase: 106173898; multifunctional beta-oxidation protein: LOC106168533 (106168533), LOC106182030 (106182030).
3. 3-Hydroxypropionyl-CoA <=> 3-Hydroxypropanoate. 3-Hydroxypropanoate + CoA <=> 3-Hydroxypropionyl-CoA + H2O (R03158, EC 3.1.2.4). Catalysed by 3-hydroxyisobutyryl-CoA hydrolase: 106158665.
4. 3-Hydroxypropanoate <=> 3-Oxopropanoate. Reaction R01608. No gene is listed for this step.
5. 3-Oxopropanoate => Acetyl-CoA. 3-Oxopropanoate + CoA + NAD+ <=> Acetyl-CoA + CO2 + NADH + H+ (R00705, EC 1.2.1.18, 1.2.1.27). Catalysed by malonate-semialdehyde dehydrogenase (acetylating) / methylmalonate-semialdehyde dehydrogenase: 106157712. Alternatively: 3-Oxopropanoate + CoA + NADP+ <=> Acetyl-CoA + CO2 + NADPH + H+ (R00706, EC 1.2.1.18). Catalysed by malonate-semialdehyde dehydrogenase (acetylating) / methylmalonate-semialdehyde dehydrogenase: 106157712.

Further reactions
  beta-Alanine <=> 3-Oxopropanoate. beta-Alanine + 2-Oxoglutarate <=> 3-Oxopropanoate + L-Glutamate (R00908, EC 2.6.1.19). Catalysed by 4-aminobutyrate aminotransferase / (S)-3-amino-2-methylpropionate transaminase: 106168399.
  beta-Alanine <=> beta-Alanyl-L-lysine. ATP + L-Lysine + beta-Alanine <=> ADP + Orthophosphate + beta-Alanyl-L-lysine (R00910, EC 6.3.2.11). Catalysed by carnosine synthase: 106157795.
  beta-Alanine => beta-Alanyl-L-arginine. ATP + L-Arginine + beta-Alanine <=> ADP + Orthophosphate + beta-Alanyl-L-arginine (R00912, EC 6.3.2.11). Catalysed by carnosine synthase: 106157795.
  beta-Alanine => Carnosine. ATP + L-Histidine + beta-Alanine <=> ADP + Orthophosphate + Carnosine (R01164, EC 6.3.2.11). Catalysed by carnosine synthase: 106157795.
  Carnosine => beta-Alanine + L-Histidine. Carnosine + H2O <=> beta-Alanine + L-Histidine (R01166, EC 3.4.13.18). Catalysed by cytosolic nonspecific dipeptidase: 106176476.
  beta-Alanine => beta-Alanyl-N(pi)-methyl-L-histidine. ATP + N(pi)-Methyl-L-histidine + beta-Alanine <=> ADP + Orthophosphate + beta-Alanyl-N(pi)-methyl-L-histidine (R03286, EC 6.3.2.11). Catalysed by carnosine synthase: 106157795.
  L-Aspartate => beta-Alanine. L-Aspartate <=> beta-Alanine + CO2 (R00489, EC 4.1.1.11, 4.1.1.15). Catalysed by glutamate decarboxylase: 106178939, 106178949; sulfinoalanine decarboxylase / aspartate 1-decarboxylase: 106154354, 106164851, 106170403.
  Malonyl-CoA => Acetyl-CoA. Malonyl-CoA <=> Acetyl-CoA + CO2 (R00233, EC 4.1.1.9). Catalysed by malonyl-CoA decarboxylase: 106176226.
  Spermine => Spermidine + 3-Aminopropanal. Spermine + Oxygen + H2O <=> Spermidine + 3-Aminopropanal + Hydrogen peroxide (R09076, EC 1.5.3.16). Catalysed by spermine oxidase: 106164400, 106172056, 106172633, 106174702, 106181545, 106181572.
  3-Aminopropanal => beta-Alanine. 3-Aminopropanal + NAD+ + H2O <=> beta-Alanine + NADH + H+ (R00904, EC 1.2.1.3). Catalysed by aldehyde dehydrogenase (NAD+): 106150446, 106150950, 106156945, 106156990, 106166481, 106171245, 106176949; aldehyde dehydrogenase family 9 member A1: LOC106174689 (106174689); aldehyde dehydrogenase family 7 member A1: 106170433, 106172052.
  4-Aminobutyraldehyde => 4-Aminobutanoate. 4-Aminobutyraldehyde + NAD+ + H2O <=> 4-Aminobutanoate + NADH + H+ (R02549, EC 1.2.1.3). Catalysed by aldehyde dehydrogenase (NAD+): 106150446, 106150950, 106156945, 106156990, 106166481, 106171245, 106176949; aldehyde dehydrogenase family 9 member A1: LOC106174689; aldehyde dehydrogenase family 7 member A1: 106170433, 106172052.
  1,3-Diaminopropane => 3-Aminopropanal. 1,3-Diaminopropane + Oxygen + H2O <=> 3-Aminopropanal + Ammonia + Hydrogen peroxide (R03139, EC 1.4.3.21). Catalysed by primary-amine oxidase: LOC106152866 (106152866).

Compounds on the reference map, across all species
Acetyl-CoA; L-Aspartate; Malonyl-CoA; beta-Alanine; Propanoyl-CoA; Uracil; L-Histidine; 3-Oxopropanoate; Spermidine; 4-Aminobutanoate; Malonate; Carnosine; 5,6-Dihydrouracil; 4-Aminobutyraldehyde; Spermine; Propynoate; Pantothenate; Propenoyl-CoA; 1,3-Diaminopropane; 3-Hydroxypropanoate; N-Acetyl-beta-alanine; beta-Alanyl-N(pi)-methyl-L-histidine; beta-Alanyl-CoA; 3-Ureidopropionate; D-4'-Phosphopantothenate; Quinolinate; beta-Alanyl-L-arginine; beta-Alanyl-L-lysine; 3-Aminopropanal; 3-Hydroxypropionyl-CoA; beta-Nitropropanoate; 3-Aminopropiononitrile

Modules complete in this genome
  Pyrimidine degradation, uracil => beta-alanine, thymine => 3-aminoisobutanoate (M00046)

Related pathways
  Fatty acid biosynthesis; Pyrimidine metabolism; Alanine, aspartate and glutamate metabolism; Arginine and proline metabolism; Propanoate metabolism; Pantothenate and CoA biosynthesis
